AGORA2 Ruminococcaceae bacterium D16: Terpenoid backbone biosynthesis
Organism: Ruminococcaceae bacterium D16
10 reactions and 7 genes.

1. 1-deoxy-D-xylulose 5-phosphate synthase, EC 4.1.3.37
   Glyceraldehyde 3-phosphate + proton + Pyruvate => Carbon dioxide + 1-deoxy-D-xylulose 5-phosphate  (cytosol)
   Genes: 552398.3.703.peg
   MetaNetX MNXR55306

2. 1-deoxy-D-xylulose reductoisomerase, reversible, EC 1.1.1.267
   1-deoxy-D-xylulose 5-phosphate + proton + Nicotinamide adenine dinucleotide phosphate - reduced <=> 2-C-methyl-D-erythritol 4-phosphate + Nicotinamide adenine dinucleotide phosphate  (cytosol)
   Genes: 552398.3.peg.1043
   MetaNetX MNXR1818

3. 2-C-methyl-D-erythritol 4-phosphate cytidylyltransferase, EC 2.7.7.60
   2-C-methyl-D-erythritol 4-phosphate + CTP + proton => 4-(cytidine 5-diphospho)-2-C-methyl-D-erythritol + Diphosphate  (cytosol)
   Genes: 552398.3.peg.737
   MetaNetX MNXR69431

4. 4-(cytidine 5-diphospho)-2-C-methyl-D-erythritol kinase, EC 2.7.1.148
   4-(cytidine 5-diphospho)-2-C-methyl-D-erythritol + ATP => 2-phospho-4-(cytidine 5-diphospho)-2-C-methyl-D-erythritol + ADP + proton  (cytosol)
   Genes: 552398.3.peg.1540
   MetaNetX MNXR1102

5. 2-C-methyl-D-erythritol 2,4-cyclodiphosphate synthase, EC 4.6.1.12
   2-phospho-4-(cytidine 5-diphospho)-2-C-methyl-D-erythritol => 2-C-methyl-D-erythritol 2,4-cyclodiphosphate + CMP  (cytosol)
   Genes: 552398.3.peg.738
   MetaNetX MNXR3474

6. 2C-methyl-D-erythritol 2,4 cyclodiphosphate dehydratase, EC 1.17.7.1
   2-C-methyl-D-erythritol 2,4-cyclodiphosphate + Nicotinamide adenine dinucleotide - reduced => 1-hydroxy-2-methyl-2-(E)-butenyl 4-diphosphate + Water + Nicotinamide adenine dinucleotide  (cytosol)
   Genes: 552398.3.peg.1041
   MetaNetX MNXR55700

7. 4-hydroxy-3-methylbut-2-enyl diphosphate reductase (NADP), reversible, EC 1.17.1.2
   1-hydroxy-2-methyl-2-(E)-butenyl 4-diphosphate + proton + Nicotinamide adenine dinucleotide phosphate - reduced <=> Dimethylallyl diphosphate + Water + Nicotinamide adenine dinucleotide phosphate  (cytosol)
   MetaNetX MNXR71767

8. geranylgeranyltranstransferase, EC 2.5.1.81
   2-trans,6-trans,10-trans-geranylgeranyl diphosphate(3-) + Isopentenyl diphosphate => all-trans-Pentaprenyl diphosphate + Diphosphate  (cytosol)
   Genes: 552398.3.peg.1439
   MetaNetX MNXR71442

9. trans-pentaprenyltranstransferase, EC 2.5.1.90
   Isopentenyl diphosphate + all-trans-Pentaprenyl diphosphate => all-trans-Hexaprenyl diphosphate + Diphosphate  (cytosol)
   Genes: 552398.3.peg.1439
   MetaNetX MNXR74519

10. trans-hexaprenyltranstransferase, EC 2.5.1.30
   all-trans-Hexaprenyl diphosphate + Isopentenyl diphosphate => all-trans-Heptaprenyl diphosphate + Diphosphate  (cytosol)
   Genes: 552398.3.peg.1439
   MetaNetX MNXR69238